Organism: Aminobacterium colombiense DSM 12261. Proteins placed by automatic annotation (unreviewed entries).

Member: thymidylate synthase (FAD) (EC 2.1.1.148). Genes: thyX (Amico_0723, D5EE74)
  dUMP + (6R)-5,10-methylene-5,6,7,8-tetrahydrofolate + NADPH + H(+) = dTMP + (6S)-5,6,7,8-tetrahydrofolate + NADP(+) [RHEA:29043]

Pathway: dTTP biosynthesis (pyrimidine metabolism) in Aminobacterium colombiense DSM 12261.
